5-phospho-alpha-D-ribose 1-diphosphate biosynthesis in Streptomyces alboniger

Class: Metabolic intermediate biosynthesis. Proteins placed by automatic annotation (unreviewed entries).

Sub-pathway: 5-phospho-alpha-D-ribose 1-diphosphate from D-ribose 5-phosphate (route I)
Step 1 of 1: ribose-phosphate diphosphokinase (EC 2.7.6.1). Genes: prs (CP975_14375, A0A5J6HJ72)
  D-ribose 5-phosphate + ATP = 5-phospho-alpha-D-ribose 1-diphosphate + AMP + H(+) [RHEA:15609]
